Organism: Clavibacter michiganensis. Proteins placed by automatic annotation (unreviewed entries).

Sub-pathway: L-cysteine from L-homocysteine and L-serine
Step 1 of 2: cystathionine beta-synthase (EC 4.2.1.22). Genes: cbs (BFL37_04495, A0A251YT97)
  L-homocysteine + L-serine = L,L-cystathionine + H2O [RHEA:10112]

Pathway: L-cysteine biosynthesis (amino-acid biosynthesis) in Clavibacter michiganensis.
